L-valine biosynthesis in Thermosulfuriphilus ammonigenes

Class: Amino-acid biosynthesis. Proteins placed by automatic annotation (unreviewed entries).

Sub-pathway: L-valine from pyruvate
Step 1 of 4: acetolactate synthase (EC 2.2.1.6). Genes: ilvB (G4V39_01245, A0A6G7PTN3), ilvN (G4V39_01250, A0A6G7PTY4)
  2 pyruvate + H(+) = (2S)-2-acetolactate + CO2 [RHEA:25249]
Step 2 of 4: ketol-acid reductoisomerase (NADP(+)) (EC 1.1.1.86); ketol-acid reductoisomerase [NAD(P)(+)] (EC 1.1.1.383). Genes: ilvC (G4V39_01255, A0A6G7PTK2)
  (2R)-2,3-dihydroxy-3-methylbutanoate + NADP(+) = (2S)-2-acetolactate + NADPH + H(+) [RHEA:22068]
  (2R,3R)-2,3-dihydroxy-3-methylpentanoate + NADP(+) = (S)-2-ethyl-2-hydroxy-3-oxobutanoate + NADPH + H(+) [RHEA:13493]
Step 3 of 4: dihydroxy-acid dehydratase (EC 4.2.1.9). Genes: ilvD (G4V39_06215, A0A6G7PWI7)
  (2R)-2,3-dihydroxy-3-methylbutanoate = 3-methyl-2-oxobutanoate + H2O [RHEA:24809]
  (2R,3R)-2,3-dihydroxy-3-methylpentanoate = (S)-3-methyl-2-oxopentanoate + H2O [RHEA:27694]
Step 4 of 4: branched-chain-amino-acid transaminase (EC 2.6.1.42). Genes: G4V39_00320 (A0A6G7PTP7)
  L-valine + 2-oxoglutarate = 3-methyl-2-oxobutanoate + L-glutamate [RHEA:24813]
  L-isoleucine + 2-oxoglutarate = (S)-3-methyl-2-oxopentanoate + L-glutamate [RHEA:24801]
  L-leucine + 2-oxoglutarate = 4-methyl-2-oxopentanoate + L-glutamate [RHEA:18321]
